Regulon: Tp3g09670 targets
Species: Thellungiella parvula
Database: PlantRegMap
Method: promoter scan with the factor's binding motif, no further support

Genes with the motif in their promoter (98):
Tp1g36440, Tp1g17360, Tp7g35550, Tp6g24570, Tp5g22830, Tp1g27830, Tp2g24060, Tp3g02120, Tp4g30020, Tp3g07370, Tp7g11850, Tp1g05380, Tp5g29880, Tp5g29300, Tp4g05710, Tp1g14490, Tp1g05390, Tp1g10100, Tp1g31440, Tp6g34120, Tp3g27190, Tp7g29210, Tp2g18840, Tp5g34690, Tp6g15180,
Tp7g12050, Tp1g18190, Tp5g35940, Tp4g18580, Tp7g33830, Tp7g07560, Tp5g08870, Tp1g36860, Tp7g28670, Tp5g01350, Tp7g16010, Tp1g33880, Tp7g19310, Tp3g09470, Tp5g29260, Tp2g21690, Tp1g30570, Tp7g17190, Tp4g18390, Tp7g22960, Tp1g17120, Tp5g13690, Tp7g30370, Tp3g26260, Tp6g41190,
Tp4g14550, Tp6g02220, Tp7g14310, Tp3g08200, Tp2g26470, Tp5g29250, Tp7g06890, Tp1g02380, Tp4g17610, Tp3g18760, Tp3g08190, Tp4g23870, Tp6g24200, Tp1g33640, Tp4g16400, Tp6g38980, Tp5g10400, Tp4g18940, Tp2g27460, Tp5g35980, Tp6g04830, Tp3g04770, Tp5g15750, Tp7g37200, Tp1g04070,
Tp2g20510, Tp4g08660, Tp1g04060, Tp5g34280, Tp3g26830, Tp1g06900, Tp1g41480, Tp2g21940, Tp7g34860, Tp4g25290, Tp1g00920, Tp7g01920, Tp5g34770, Tp3g30410, Tp4g03950, Tp2g25070, Tp3g01450, Tp2g15980, Tp6g22000, Tp3g23610, Tp7g01990, Tp7g00530, Tp2g01430
